Organism: Olea europaea
Source: MapMan bin assignment (PLAZA 5.0)

Genes assigned to this bin (2):
- Oeu033498.3
- Oeu057596.1

MapMan bin: Secondary metabolism > phenolics > p-coumaroyl-CoA biosynthesis > phenylalanine ammonia lyase activity > substrate adaptor of regulatory SCF ubiquitin ligase (KFB-PAL)
Identifier: 9.2.1.1.2
Parent bin: Secondary metabolism > phenolics > p-coumaroyl-CoA biosynthesis > phenylalanine ammonia lyase activity
